# lisinopril pharmacodynamics pathway

Organism: Chlorocebus sabaeus
Source: Rat Genome Database Pathway Ontology annotations
Evidence codes: ISO sequence orthology

The pathway of lisinopril-target interaction and of the biochemical or physiological responses to drug. The drug is an ACE inhibitor used for the treatment of hypertension and also for other cardiovascular and kidney diseases. Genetic variations can cause differences in the response of the organism to the drug.

Genes annotated directly (3):
- AGT (angiotensinogen): ISO from SMPDB
- AGTR1 (angiotensin II receptor type 1): ISO from SMPDB
- REN (renin): ISO from SMPDB

Identifier: PW:0001720
Parent terms: is a ACE inhibitor pharmacodynamics pathway; is a lisinopril drug pathway
